Peptidyl-diphthamide biosynthesis in Zygosaccharomyces rouxii

Class: Protein modification. Proteins placed by automatic annotation (unreviewed entries).

Member: 2-(3-amino-3-carboxypropyl)histidine synthase (EC 2.5.1.108). Genes: ZYRO0D02662g (C5DUZ6)
  L-histidyl-[translation elongation factor 2] + S-adenosyl-L-methionine = 2-[(3S)-amino-3-carboxypropyl]-L-histidyl-[translation elongation factor 2] + S-methyl-5'-thioadenosine + H(+) [RHEA:36783]
Member: diphthine methyl ester synthase (EC 2.1.1.314). Genes: ZYRO0E05258g (C5E4E4)
  2-[(3S)-amino-3-carboxypropyl]-L-histidyl-[translation elongation factor 2] + 4 S-adenosyl-L-methionine = diphthine methyl ester-[translation elongation factor 2] + 4 S-adenosyl-L-homocysteine + 3 H(+) [RHEA:42652]
Member. Genes: ZYRO0B03388g (C5DQV9)
  [3Fe-4S](1+)-[protein] + Fe(2+)-[Dph3] = [3Fe-4S](0)-[protein] + Fe(3+)-[Dph3] [RHEA:71235]
  2 [3Fe-4S](0)-[protein] + 2 Fe(2+)-[Dph3] + NADH = 2 [4Fe-4S](1+)-[protein] + 2 [Dph3] + NAD(+) + H(+) [RHEA:71239]
Other members. Genes: ZYRO0B13442g (C5DS32), ZYRO0F15972g (C5DYV1)
